Organism: Rhinoptilus africanus. Proteins placed by automatic annotation (unreviewed entries).

Sub-pathway: protein N(6)-(lipoyl)lysine from lipoate
Step 2 of 2: lipoyl amidotransferase (EC 2.3.1.200). Genes: Lipt1 (RHIAFR_R02553, A0A7L1IK73)
  N(6)-[(R)-lipoyl]-L-lysyl-[glycine-cleavage complex H protein] + L-lysyl-[lipoyl-carrier protein] = L-lysyl-[glycine-cleavage complex H protein] + N(6)-[(R)-lipoyl]-L-lysyl-[lipoyl-carrier protein] [RHEA:16413]
  (R)-lipoyl-5'-AMP + L-lysyl-[lipoyl-carrier protein] = N(6)-[(R)-lipoyl]-L-lysyl-[lipoyl-carrier protein] + AMP + 2 H(+) [RHEA:20473]

Pathway: protein lipoylation via exogenous pathway (protein modification) in Rhinoptilus africanus.
